Organism: Mycobacterium cookii. Proteins placed by automatic annotation (unreviewed entries).

Other members. Genes: MCOO_47800 (A0A7I7L312), MCOO_48920 (A0A7I7L4B1)

Pathway: phytoene biosynthesis (carotenoid biosynthesis) in Mycobacterium cookii.
